MapMan bin: RNA processing > organelle machinery > RNA modification > C-to-U RNA editing > PPR-type RNA editing factor activities > RNA editing factor (ELI1)
Species: Oryza sativa ssp. indica
Database: MapMan bin assignment (PLAZA 5.0)
Identifier: 16.11.3.3.4.47
Parent bin: RNA processing > organelle machinery > RNA modification > C-to-U RNA editing > PPR-type RNA editing factor activities

Genes assigned to this bin (1):
- OsR498G0713398700.01
